Reactions with no subsystem in unclassified Bacteroides (metagenomic species pangenome msp_0721) (part 2 of 3)
Subsystem of Gut microbiome atlas model msp_0721, a genome-scale metabolic model of unclassified Bacteroides (metagenomic species pangenome msp_0721). It holds 442 reactions.

144. thiol-containing-reductant:hydroperoxide oxidoreductase (rxn12013), EC 1.11.1.15
   H2O + Alcohol + R-S-S-R => 2 RSH + ROOH  (cytosol)

145. thiol-containing-reductant:hydroperoxide oxidoreductase (rxn07199), EC 1.11.1.15
   2 RSH + ROOH <=> H2O + ROH + R-S-S-R  (cytosol)

146. Bilirubin beta-diglucuronide glucuronosohydrolase (rxn11641), EC 1.-.-.-, 3.2.1.31
   2 H2O + 6 H+ + Bilirubin-bisglucuronoside + Donor <=> 2 Glucuronate + D-Urobilinogen + Oxidized donor  (cytosol)

147. Lactose 6-phosphate galactohydrolase (rxn01228), EC 3.2.1.23
   H2O + Lactose-6-phosphate => Phosphate + H+ + LACT  (cytosol)

148. Lactose galactohydrolase (rxn00816), EC 3.2.1.108, 3.2.1.23
   H2O + LACT => D-Glucose + Galactose  (cytosol)

149. xylose isomerase (rxn00223), EC 5.3.1.5
   D-Glucose <=> D-Fructose  (cytosol)

150. ATP:D-fructose 6-phosphotransferase (rxn00547), EC 2.7.1.1, 2.7.1.4
   ATP + D-Fructose => ADP + D-fructose-6-phosphate  (cytosol)

151. Amylomaltase (maltohexaose) (rxn08129), EC 2.4.1.25
   Maltose + Maltohexaose <=> D-Glucose + Maltoheptaose  (cytosol)

152. Glucokinase (rxn09502), EC 2.7.1.2
   ATP + D-Glucose => ADP + beta-D-Glucose 6-phosphate  (cytosol)

153. beta-glucosidase (methyl-alpha-D-glucoside) (rxn09978), EC 3.2.1.21
   H2O + alpha-Methyl-D-glucoside <=> D-Glucose + Methanol  (cytosol)

154. beta-glucosidase (rxn09979), EC 3.2.1.21
   H2O + beta-Methylglucoside <=> D-Glucose + Methanol  (cytosol)

155. Hydorogen-peroxide:hydrogen-peroxide oxidoreductase (rxn00427), EC 1.11.1.6, 1.11.1.7
   H2O2 + Methanol => 2 H2O + Formaldehyde  (cytosol)

156. Protein-L-glutamate-O4-methyl-ester acylhydrolase (rxn06196), EC 3.1.1.61
   H2O + Protein glutamate methyl ester <=> H+ + Methanol + Protein glutamate  (cytosol)

157. S-Adenosyl-L-methionine:protein-L-glutamate O-methyltransferase (rxn06195), EC 2.1.1.80
   S-Adenosyl-L-methionine + Protein glutamate => S-Adenosyl-homocysteine + Protein glutamate methyl ester  (cytosol)

158. N-Acyl-O-acetylneuraminate O-acetylesterase (rxn01321), EC 3.1.1.53
   H2O + N-Acetyl-O-acetylneuraminate => Acetate + H+ + Neu5Ac  (cytosol)

159. Pyrimidine-5'-nucleotide phosphoribo(deoxyribo)hydrolase (rxn01562), EC 3.2.2.10
   H2O + Pyrimidine 5'-nucleotide => 3 H+ + ribose-5-phosphate + Pyrimidine  (cytosol)

160. Pyrimidine-nucleoside:orthophosphate alpha-D-ribosyltransferase (rxn01650), EC 2.4.2.2
   Phosphate + N-D-Ribosylpyrimidine <=> Pyrimidine + Ribose 1-phosphate  (cytosol)

161. Purine nucleoside:orthophosphate ribosyltransferase (rxn01684), EC 2.4.2.1
   Phosphate + H+ + Nebularine <=> Purine + Ribose 1-phosphate  (cytosol)

162. Shikimate:NADP+ 5-oxidoreductase (rxn01741), EC 1.1.1.25
   NADPH + H+ + 5-Dehydroshikimate => NADP + Shikimate  (cytosol)

163. Lactaldehyde:NAD+ 1-oxidoreductase (rxn01835), EC 1.1.1.21
   NADH + H+ + 2-Oxopropanal => NAD + Lactaldehyde  (cytosol)

164. Propane-1,2-diol:NAD+ 1-oxidoreductase (rxn01879), EC 1.1.1.21
   NADPH + H+ + Lactaldehyde => NADP + 1,2-Propanediol  (cytosol)

165. Cyclopentanol:NAD+ oxidoreductase (rxn01855), EC 1.1.1.163
   NADH + H+ + Cyclopentanone => NAD + Cyclopentanol  (cytosol)

166. Hydorogen-peroxide:hydrogen-peroxide oxidoreductase (rxn01932), EC 1.11.1.6
   3 O2 + 2 3-Hydroxyanthranilate => 3 H2O2 + Cinnavalininate  (cytosol)

167. (R)-10-Hydroxystearate 10-hydro-lyase (rxn02023), EC 4.2.1.53
   H2O + Oleate => (R)-10-Hydroxystearate  (cytosol)

168. D-O-Phosphoserine phosphohydrolase (rxn02046), EC 3.1.3.3
   H2O + D-O-Phosphoserine => Phosphate + H+ + D-Serine  (cytosol)

169. 2-Propyn-1-al:NAD+ oxidoreductase (rxn02106), EC 1.2.1.3
   H2O + NAD + 2-Propyn-1-al => NADH + 2 H+ + Propynoate  (cytosol)

170. dTDPglucose 4-epimerase (rxn02138), EC 5.1.3.2
   dTDPglucose <=> dTDP-galactose  (cytosol)

171. 2-Acetolactate methylmutase (rxn02187), EC 5.4.99.3, 1.1.1.86
   2-Oxo-3-hydroxyisovalerate => ALCTT  (cytosol)

172. 3'-Ribonucleotide phosphohydrolase (rxn02195), EC 3.1.3.6
   H2O + 3'-Ribonucleotide => Phosphate + H+ + Ribonucleoside  (cytosol)

173. Nucleoside-2',3'-cyclic-phosphate 3'-nucleotidohydrolase (rxn02454), EC 3.1.4.16
   H2O + 2',3'-Cyclic nucleotide => Nucleoside 3'-phosphate  (cytosol)

174. Galactosylglycerol galactohydrolase (rxn02581), EC 3.2.1.23
   H2O + Galactosylglycerol => Glycerol + Galactose  (cytosol)

175. (S,S)-Butane-2,3-diol:NAD+ oxidoreductase (rxn02632), EC 1.1.1.76
   NAD + (S,S)-2,3-Butanediol <=> NADH + H+ + (S)-Acetoin  (cytosol)

176. Digalactosylceramide galactohydrolase (rxn02822), EC 3.2.1.22
   H2O + Digalactosylceramide => Galactose + Cerebroside  (cytosol)

177. L-Glutaminyl-peptide gamma-gluramyltransferase (cyclizing) (rxn02849), EC 2.3.2.5
   H+ + L-Glutaminyl-peptide => NH3 + 5-Oxoprolyl-peptide  (cytosol)

178. N-Acetylmuramoyl-Ala amidohydrolase (rxn02875), EC 3.5.1.28
   H2O + N-Acetylmuramoyl-Ala <=> L-Alanine + N-Acetyl-D-muramoate  (cytosol)

179. N-Acetylmuramoyl-Ala amidohydrolase (rxn14346), EC 3.5.1.28
   H2O + N-Acetylmuramoyl-Ala <=> L-Alanine + N-Acetylmuramate  (cytosol)

180. Trihexosylceramide N-acetylhexosaminohydrolase (rxn02922), EC 3.2.1.52
   H2O + Globoside => N-Acetyl-D-chondrosamine + Trihexosylceramide  (cytosol)

181. 3-Phospho-D-erythronate hydro-lyase (rxn02936), EC 4.2.1.11
   3-Phospho-D-erythronate <=> H2O + Phosphoenol-4-deoxy-3-tetrulosonate  (cytosol)

182. (S)-4-Amino-5-oxopentanoate:NADP+ 5-oxidoreductase (rxn02990), EC 1.2.1.41
   NADP + Phosphate + L-Glutamate1-semialdehyde <=> NADPH + L-Glutamyl 1-phosphate  (cytosol)

183. Androstan-3alpha,17beta-diol:NAD+ oxidoreductase (rxn03008), EC 1.1.1.53
   NADH + H+ + Androstanolone => NAD + Androstan-3alpha,17beta-diol  (cytosol)

184. ATP:L-methione S-adenosyltransferase (rxn03264), EC 2.5.1.6
   H2O + ATP + Selenomethionine <=> Phosphate + PPi + Se-Adenosylselenomethionine  (cytosol)

185. dTDP-6-deoxy-L-mannose:NADP+ 4-oxidoreductase (rxn03269), EC 1.1.1.133
   NADPH + H+ + GDP-4-oxo-L-rhamnose => NADP + GDP-L-rhamnose  (cytosol)

186. rxn03282, EC 1.1.1.1
   NAD + 5beta-Cholestane-3alpha,7alpha,26-triol <=> NADH + H+ + 3alpha,7alpha-Dihydroxy-5beta-cholestan-26-al  (cytosol)

187. 3alpha,7alpha-Dihydroxy-5beta-cholestan-26-al:NAD+ oxidoreductase (rxn03106), EC 1.2.1.3
   H2O + NAD + 3alpha,7alpha-Dihydroxy-5beta-cholestan-26-al => NADH + 2 H+ + 3alpha,7alpha-Dihydroxy-5beta-cholestanate  (cytosol)

188. Se-Adenosylselenohomocysteine hydrolase (rxn03378), EC 3.3.1.1
   H2O + Se-Adenosylselenohomocysteine <=> Adenosine + Selenohomocysteine  (cytosol)

189. Bilirubin beta-diglucuronide glucuronosohydrolase (rxn03387), EC 3.2.1.31
   2 H2O + 4 H+ + Bilirubin-bisglucuronoside => 2 Glucuronate + D-Urobilinogen  (cytosol)

190. Undecaprenyl-diphospho-N-acetylmuramoyl-(N-acetylglucosamine)- (rxn03409), EC 6.3.1.2
   ATP + NH3 + Undecaprenyl-diphospho-N-acetylmuramoyl--N-acetylglucosamine-L-ala-D-glu-meso-2-6-diaminopimeloyl-D-ala-D-ala => ADP + Phosphate + H+ + Undecaprenyl-diphospho-N-acetylmuramoyl-(N-acetylglucosamine)-L-alanyl-D-glutaminyl-meso-2,6-diaminopimeloyl-D-alanyl-D-alanine  (cytosol)

191. Gal-beta1->3GalNAc-beta1->4Gal-beta1->4Glc-beta1->1'Cer (rxn03462), EC 3.2.1.23
   H2O + GA1 => Galactose + GA2  (cytosol)

192. beta-D-Galactosyl-1,4-beta-D-glucosylceramide (rxn02495), EC 3.2.1.52
   H2O + GA2 => N-Acetyl-D-chondrosamine + LacCer  (cytosol)

193. Acylneuraminyl hydrolase (rxn03465), EC 3.2.1.18
   H2O + GQ1 => Neu5Ac + GT1b  (cytosol)

194. rxn03467, EC 3.2.1.18
   H2O + GT1b => Neu5Ac + GD1b  (cytosol)

195. rxn03548, EC 1.1.1.1
   trans-3-Chloro-2-propene-1-ol => 2 H+ + 3-Chloroallyl aldehyde  (cytosol)

196. ADPglucose:sn-glycerol-3-phosphate 2-beta-D-glucosyltransferase (rxn03553), EC 1.2.1.3
   H2O + 3-Chloroallyl aldehyde => 3 H+ + cis-3-Chloroacrylic acid  (cytosol)

197. rxn03549, EC 1.1.1.1
   cis-3-Chloro-2-propene-1-ol => 2 H+ + 3-Chloroallyl aldehyde  (cytosol)

198. trans-hexaprenyltranstransferase (rxn03891), EC 2.5.1.30
   Isopentenyldiphosphate + all-trans-Hexaprenyl diphosphate => PPi + all-trans-Heptaprenyl diphosphate  (cytosol)

199. rxn12008, EC 2.5.1.-
   Isopentenyldiphosphate + all-trans-Heptaprenyl diphosphate => PPi + Farnesylfarnesylgeraniol  (cytosol)

200. (E)-octaprenyl-diphosphate:isopentenyl-diphosphate (rxn05028), EC 2.5.1.11
   Isopentenyldiphosphate + Farnesylfarnesylgeraniol => PPi + Solanesyl diphosphate  (cytosol)

201. (E)-nonaprenyl-diphosphate:isopentenyl-diphosphatenonaprenyltranstransferase (rxn14012), EC 2.5.1.-
   Isopentenyldiphosphate + Solanesyl diphosphate => PPi + all trans Decaprenyl diphosphate  (cytosol)

202. di-trans,poly-cis-decaprenyl-diphosphate:isopentenyl-diphosphate (rxn05030), EC 2.5.1.31
   Isopentenyldiphosphate + all trans Decaprenyl diphosphate => PPi + Bactoprenyl diphosphate  (cytosol)

203. murein polymerizing transglycosylase 2 (three linked units) (rxn08958)
   Undecaprenyl-diphospho-N-acetylmuramoyl--N-acetylglucosamine-L-ala-D-glu-meso-2-6-diaminopimeloyl-D-ala-D-ala + two linked disacharide pentapeptide murein units (uncrosslinked, middle of chain) <=> Bactoprenyl diphosphate + three linked disacharide pentapeptide murein units (uncrosslinked, middle of chain)  (cytosol)

204. murein crosslinking transpeptidase 1A:(A2pm->D-ala) (periplasm) (rxn08889)
   three linked disacharide pentapeptide murein units (uncrosslinked, middle of chain) <=> 2 D-Alanine + three disacharide linked murein units (pentapeptide crosslinked tetrapeptide (A2pm->D-ala) tetrapeptide corsslinked tetrapeptide (A2pm->D-ala)) (middle of chain)  (cytosol)

205. murein D,D-carboxypeptidase (murein5px4p) (periplasm) (rxn08890), EC 3.4.16.4
   H2O + two disacharide linked murein units, pentapeptide crosslinked tetrapeptide (A2pm->D-ala) (middle of chain) <=> D-Alanine + two disacharide linked murein units, tetrapeptide corsslinked tetrapeptide (A2pm->D-ala) (middle of chain)  (cytosol)

206. murein D,D-carboxypeptidase (murein5px4px4p) (periplasm) (rxn08891), EC 3.4.16.4
   H2O + three disacharide linked murein units (pentapeptide crosslinked tetrapeptide (A2pm->D-ala) tetrapeptide corsslinked tetrapeptide (A2pm->D-ala)) (middle of chain) <=> D-Alanine + three disacharide linked murein units (tetrapeptide crosslinked tetrapeptide (A2pm->D-ala) & tetrapeptide corsslinked tetrapeptide (A2pm->D-ala)) (middle of chain)  (cytosol)

207. murein D,D-carboxypeptidase (murein5p5p) (periplasm) (rxn08892), EC 3.4.16.4
   H2O + two linked disacharide pentapeptide murein units (uncrosslinked, middle of chain) <=> D-Alanine + two linked disacharide pentapeptide and tetrapeptide murein units (uncrosslinked, middle of chain)  (cytosol)

208. murein D,D-carboxypeptidase (murein5p4p) (periplasm) (rxn08893), EC 3.4.16.4
   H2O + two linked disacharide pentapeptide and tetrapeptide murein units (uncrosslinked, middle of chain) <=> D-Alanine + two linked disacharide tetrapeptide murein units (uncrosslinked, middle of chain)  (cytosol)

209. murein D,D-carboxypeptidase (murein5p3p) (periplasm) (rxn08894), EC 3.4.16.4
   H2O + two linked disacharide pentapeptide and tripeptide murein units (uncrosslinked, middle of chain) <=> D-Alanine + two linked disacharide tetrapeptide and tripeptide murein units (uncrosslinked, middle of chain)  (cytosol)

210. murein L,D-carboxypeptidase (murein4p4p) (periplasm) (rxn08927), EC 3.4.17.13
   H2O + two linked disacharide tetrapeptide murein units (uncrosslinked, middle of chain) <=> D-Alanine + two linked disacharide tetrapeptide and tripeptide murein units (uncrosslinked, middle of chain)  (cytosol)

211. murein L,D-carboxypeptidase (murein4p3p) (periplasm) (rxn08929), EC 3.4.17.13
   H2O + two linked disacharide tetrapeptide and tripeptide murein units (uncrosslinked, middle of chain) <=> D-Alanine + two linked disacharide tripeptide murein units (uncrosslinked, middle of chain)  (cytosol)

212. murein D,D-endopeptidase (murein5px4p) (periplasm) (rxn08897)
   H2O + two disacharide linked murein units, pentapeptide crosslinked tetrapeptide (A2pm->D-ala) (middle of chain) <=> two linked disacharide pentapeptide and tetrapeptide murein units (uncrosslinked, middle of chain)  (cytosol)

213. nitric oxide, NAD(P)H2:oxygen oxidoreductase (rxn03990), EC 1.14.12.17
   NADH + 2 O2 + 2 NO => NAD + H+ + 2 Nitrate  (cytosol)

214. nitric oxide, NADPH2:oxygen oxidoreductase (rxn03991), EC 1.14.12.17
   NADPH + 2 O2 + 2 NO => NADP + H+ + 2 Nitrate  (cytosol)

215. L-serine:NADP+ 3-oxidoreductase (rxn04137), EC 1.1.1.276
   NADPH + H+ + 2-Aminomalonate semialdehyde => NADP + L-Serine  (cytosol)

216. Phosphatidylserine syntase (Ecoli) (rxn10111), EC 2.7.8.8
   L-Serine + CDP-diacylglycerol => CMP + phosphatidylserine (Ecoli)  (cytosol)

217. Phosphatidylserine decarboxylase (Ecoli) (rxn10110), EC 4.1.1.65
   H+ + phosphatidylserine (Ecoli) => CO2 + Phosphatidylethanolamine (Ecoli)  (cytosol)

218. rxn04866, EC 1.1.1.271
   NADPH + H+ + GDP-4-keto-6-L-deoxygalactose => NADP + GDP-L-fucose  (cytosol)

219. GDP-L-fucose:beta-D-galactosyl-R 2-fucosyltransferase (rxn06581), EC 2.4.1.69
   GDP-L-fucose + beta-D-Galactosyl-R <=> GDP + alpha-L-Fucosyl-1,2-beta-D-galactosyl-R  (cytosol)

220. 5'-ribonucleotide phosphohydrolase (rxn05050), EC 3.1.3.5
   H2O + 5'-Ribonucleotide => Phosphate + H+ + Ribonucleoside  (cytosol)

221. FACOAL140(ISO) (rxn05247), EC 6.2.1.3
   ATP + CoA + H+ + fa1 => PPi + AMP + fa1coa  (cytosol)

222. G3POA_BS (rxn05269), EC 2.3.1.15
   Glycerol-3-phosphate + 0.1 Palmitoyl-CoA + 0.03 strcoa + 0.03 Myristoyl-CoA + 0.07 fa11coa + 0.17 fa12coa + 0.01 fa1coa + 0.2 fa3coa + 0.34 fa4coa + 0.05 fa6coa <=> CoA + 0.01 1ag3p_BS  (cytosol)

223. glycerol-3-phosphate O-acyltransferase (rxn10410), EC 2.3.1.15
   Glycerol-3-phosphate + 0.1 Palmitoyl-CoA + 0.03 strcoa + 0.03 Myristoyl-CoA + 0.07 Iso-C17:0 CoA + 0.17 Anteiso-C17:0 CoA + 0.01 Iso-C14:0 CoA + 0.2 Iso-C15:0 CoA + 0.34 Anteiso-C15:0 CoA + 0.05 Iso-C16:0 CoA <=> CoA + 0.01 1ag3p_BS  (cytosol)

224. isotetradecanoyl-glycerol-3-phosphate O-acyltransferase (rxn10207), EC 2.3.1.15
   Glycerol-3-phosphate + fa1coa => CoA + 1-isotetradecanoyl-sn-glycerol 3-phosphate  (cytosol)

225. isotetradecanoyl-1-acylglycerol-3-phosphate O-acyltransferase (rxn10216), EC 2.3.1.51
   fa1coa + 1-isotetradecanoyl-sn-glycerol 3-phosphate => CoA + 1,2-diisotetradecanoyl-sn-glycerol 3-phosphate  (cytosol)

226. FACOAL150(anteiso) (rxn05248), EC 6.2.1.3
   ATP + CoA + H+ + fa4 => PPi + AMP + fa4coa  (cytosol)

227. anteisopentadecanoyl-glycerol-3-phosphate O-acyltransferase (rxn10209), EC 2.3.1.15
   Glycerol-3-phosphate + fa4coa => CoA + 1-anteisopentadecanoyl-sn-glycerol 3-phosphate  (cytosol)

228. anteisopentadecanoyl-1-acylglycerol-3-phosphate O-acyltransferase (rxn10218), EC 2.3.1.51
   fa4coa + 1-anteisopentadecanoyl-sn-glycerol 3-phosphate => CoA + 1,2-dianteisopentadecanoyl-sn-glycerol 3-phosphate  (cytosol)

229. FACOAL150(ISO) (rxn05249), EC 6.2.1.3
   ATP + CoA + H+ + fa3 => PPi + AMP + fa3coa  (cytosol)

230. isopentadecanoyl-glycerol-3-phosphate O-acyltransferase (rxn10208), EC 2.3.1.15
   Glycerol-3-phosphate + fa3coa => CoA + 1-isopentadecanoyl-sn-glycerol 3-phosphate  (cytosol)

231. isopentadecanoyl-1-acylglycerol-3-phosphate O-acyltransferase (rxn10217), EC 2.3.1.51
   fa3coa + 1-isopentadecanoyl-sn-glycerol 3-phosphate => CoA + 1,2-diisopentadecanoyl-sn-glycerol 3-phosphate  (cytosol)

232. FACOAL160(ISO) (rxn05250), EC 6.2.1.3
   ATP + CoA + H+ + fa6 => PPi + AMP + fa6coa  (cytosol)

233. isohexadecanoyl-glycerol-3-phosphate O-acyltransferase (rxn10210), EC 2.3.1.15
   Glycerol-3-phosphate + fa6coa => CoA + 1-isohexadecanoyl-sn-glycerol 3-phosphate  (cytosol)

234. isohexadecanoyl-1-acylglycerol-3-phosphate O-acyltransferase (rxn10219), EC 2.3.1.51
   fa6coa + 1-isohexadecanoyl-sn-glycerol 3-phosphate => CoA + 1,2-diisohexadecanoyl-sn-glycerol 3-phosphate  (cytosol)

235. FACOAL170(anteiso) (rxn05251), EC 6.2.1.3
   ATP + CoA + H+ + fa12 => PPi + AMP + fa12coa  (cytosol)

236. anteisoheptadecanoyl-glycerol-3-phosphate O-acyltransferase (rxn10206), EC 2.3.1.15
   Glycerol-3-phosphate + fa12coa => CoA + 1-anteisoheptadecanoyl-sn-glycerol 3-phosphate  (cytosol)

237. anteisoheptadecanoyl-1-acylglycerol-3-phosphate O-acyltransferase (rxn10215), EC 2.3.1.51
   fa12coa + 1-anteisoheptadecanoyl-sn-glycerol 3-phosphate => CoA + 1,2-dianteisoheptadecanoyl-sn-glycerol 3-phosphate  (cytosol)

238. FACOAL170(ISO) (rxn05252), EC 6.2.1.3
   ATP + CoA + H+ + fa11 => PPi + AMP + fa11coa  (cytosol)

239. isoheptadecanoyl-glycerol-3-phosphate O-acyltransferase (rxn10205), EC 2.3.1.15
   Glycerol-3-phosphate + fa11coa => CoA + 1-isoheptadecanoyl-sn-glycerol 3-phosphate  (cytosol)

240. isoheptadecanoyl-1-acylglycerol-3-phosphate O-acyltransferase (rxn10214), EC 2.3.1.51
   fa11coa + 1-isoheptadecanoyl-sn-glycerol 3-phosphate => CoA + 1,2-diisoheptadecanoyl-sn-glycerol 3-phosphate  (cytosol)

241. Dinucleotide nucleotidohydrolase (rxn05763), EC 3.6.1.9
   H2O + Dinucleotide => 2 Mononucleotide  (cytosol)

242. Aldehyde:NAD+ oxidoreductase (rxn05853), EC 1.2.1.3
   H2O + NAD + RCHO => NADH + Carboxylic acid + 2 H+  (cytosol)

243. 3-Acylpyruvate acylhydrolase (rxn05856), EC 3.7.1.5
   H2O + 3-Acylpyruvate => Pyruvate + Carboxylic acid + H+  (cytosol)

244. Secondary_alcohol:NAD+ oxidoreductase (rxn05872), EC 1.1.1.1
   NADH + H+ + Ketone => NAD + Secondary alcohol  (cytosol)

245. primary_alcohol:NADP+ oxidoreductase (rxn05873), EC 1.1.1.2, 1.1.1.71
   NADPH + H+ + RCHO => NADP + 1-Alcohol  (cytosol)

246. Orthophosphoric-monoester phosphohydrolase (alkaline optimum) (rxn05874), EC 3.1.3.1, 3.1.3.2
   H2O + Phosphate monoester => Phosphate + Alcohol + H+  (cytosol)

247. Dethiobiotin:sulfur sulfurtransferase (rxn05927), EC 2.8.1.6
   2 S-Adenosyl-L-methionine + S + Dethiobiotin => 2 L-Methionine + BIOT + 2 5'-Deoxyadenosine  (cytosol)

248. L-Histidinal:NAD+ oxidoreductase (rxn05934), EC 1.1.1.23
   2 NADH + H+ + L-Histidine => H2O + 2 NAD + L-Histidinal  (cytosol)

249. (S)-2-Hydroxy-acid:oxygen 2-oxidoreductase (rxn05979), EC 1.1.3.15
   O2 + (S)-2-Hydroxyacid => H2O2 + 2-Oxo acid  (cytosol)

250. rxn05778, EC 1.4.1.1, 1.4.1.2, 1.4.1.3, 1.4.1.4, 1.4.1.5, 1.4.1.7, 1.4.1.8, 1.4.1.9, 1.4.1.10, 1.4.1.12, 1.4.1.15, 1.4.1.19, 1.4.1.20
   NADH + NH3 + 2-Oxo acid => H2O + NAD + alpha-Amino acid  (cytosol)

251. rxn05779, EC 1.4.1.1, 1.4.1.2, 1.4.1.3, 1.4.1.4, 1.4.1.5, 1.4.1.7, 1.4.1.8, 1.4.1.9, 1.4.1.10, 1.4.1.12, 1.4.1.15, 1.4.1.19, 1.4.1.20
   NADPH + NH3 + 2-Oxo acid => H2O + NADP + alpha-Amino acid  (cytosol)

252. triacylglycerol acylhydrolase (rxn05990), EC 3.1.1.3, 3.1.1.34, 3.1.1.79
   H2O + Triglyceride => Carboxylic acid + H+ + 1,2-Diacyl-sn-glycerol  (cytosol)

253. 1,2-Diacyl-sn-glycerol acylhydrolase (rxn06218), EC 3.1.1.3
   H2O + 1,2-Diacyl-sn-glycerol => Carboxylic acid + H+ + 2-Glyceride  (cytosol)

254. Glycerol-ester acylhydrolase (rxn00984), EC 3.1.1.23
   H2O + 2-Glyceride => Carboxylic acid + H+ + Glycerol  (cytosol)

255. acyl-[acyl-carrier-protein]:NAD+ oxidoreductase (rxn05994), EC 1.3.1.9
   NADH + H+ + trans-2,3-Dehydroacyl-[acyl-carrier protein] => NAD + Acyl-[acyl-carrier protein]  (cytosol)

256. Acyl-[acyl-carrier protein]:NADP+ oxidoreductase (A-specific) (rxn05995), EC 1.3.1.10, 1.3.1.39
   NADPH + H+ + trans-2,3-Dehydroacyl-[acyl-carrier protein] => NADP + Acyl-[acyl-carrier protein]  (cytosol)

257. NADH:ubiquinone oxidoreductase (rxn06108), EC 1.6.5.3
   NADH + H+ + Q => NAD + QH2  (cytosol)

258. Protein-tyrosine-phosphate phosphohydrolase (rxn06182), EC 3.1.3.48
   H2O + Protein tyrosine phosphate => Phosphate + H+ + Protein tyrosine  (cytosol)

259. ATP:protein-L-histidine N(pi)-phosphotransferase (rxn06197), EC 2.7.13.1
   ADP + H+ + Protein N-pros-phosphohistidine => ATP + Protein histidine  (cytosol)

260. Hydorogen-peroxide:hydrogen-peroxide oxidoreductase (rxn06212), EC 1.11.1.6
   2 O2 + 2 3-Hydroxyanthranilate => 2 H2O2 + 2 H+ + Cinnavalininate  (cytosol)

261. rxn06285, EC 2.1.1.72
   S-Adenosyl-L-methionine + DNA adenine => S-Adenosyl-homocysteine + H+ + DNA 6-methylaminopurine  (cytosol)

262. tRNA-uridine uracilmutase (rxn06298), EC 5.4.99.12
   tRNA uridine => tRNA pseudouridine  (cytosol)

263. alpha-L-fucoside fucohydrolase (rxn06328), EC 3.2.1.51
   H2O + alpha-L-Fucoside => Alcohol + L-Fucose  (cytosol)

264. (3R)-3-Hydroxyacyl-CoA hydro-lyase (rxn06347), EC 4.2.1.17
   (R)-3-Hydroxyacyl-CoA <=> H2O + cis-2,3-Dehydroacyl-CoA  (cytosol)

265. ADP-D-ribosyl-[dinitrogen reductase] ADPribosylhydrolase (rxn06381), EC 3.2.2.24
   H2O + ADP-D-ribosyl-[dinitrogen reductase] <=> ADP-D-ribose + [Dinitrogen reductase]  (cytosol)

266. rxn06394, EC 3.2.1.18
   H2O + GM3 => Neu5Ac + LacCer  (cytosol)

267. tRNA-guanine:queuine tRNA-ribosyltransferase (rxn06485), EC 2.4.2.29
   Base Q + tRNA guanine => H+ + Guanine + tRNA queuine  (cytosol)

268. NADH:protein-disulfide oxidoreductase (rxn06525), EC 1.8.1.8
   NAD + Protein dithiol => NADH + H+ + Protein disulfide  (cytosol)

269. NADPH:protein-disulfide oxidoreductase (rxn06526), EC 1.8.1.8
   NADP + Protein dithiol <=> NADPH + H+ + Protein disulfide  (cytosol)

270. UDPglucose:poly(glycerol-phosphate) alpha-D-glucosyltransferase (rxn06565), EC 2.4.1.52
   UDP-glucose + (Glycerophosphate)n <=> UDP + alpha-D-Glucosylpoly(glycerol phosphate)  (cytosol)

271. S-(2-Hydroxyacyl)glutathione hydrolase (rxn06584), EC 3.1.2.6
   H2O + S-(2-Hydroxyacyl)glutathione => GSH + 2-Hydroxy carboxylate  (cytosol)

272. arsenate reductase (rxn08171), EC 1.20.4.1
   2 GSH + 2 H+ + Arsenate <=> H2O + Oxidized glutathione + Arsenite  (cytosol)

273. Aminoacyl-tRNA aminoacylhydrolase (rxn06624), EC 3.1.1.29
   H2O + N-Substituted aminoacyl-tRNA => H+ + tRNA + N-Substituted amino acid  (cytosol)

274. Digalactosyl-diacylglycerol galactohydrolase (rxn06701), EC 3.2.1.22
   H2O + DGDG => Galactose + MGDG  (cytosol)

275. rxn06760, EC 3.2.1.18
   H2O + GD1a => Neu5Ac + GM1  (cytosol)

276. D-Galactosyl-N-acetyl-D-galactosaminyl-(N-acetylneuraminyl)-D- (rxn06751), EC 3.2.1.23
   H2O + GM1 => Galactose + GM2  (cytosol)

277. rxn06752, EC 3.2.1.18
   H2O + GM2 => Neu5Ac + GA2  (cytosol)

278. Cyanoglycoside glucohydrolase (rxn06823), EC 3.2.1.21
   H2O + Cyanoglycoside => D-Glucose + Cyanohydrin  (cytosol)

279. rxn06889, EC 1.1.1.1
   cis-3-Chloro-2-propene-1-ol => 2 H+ + cis-3-Chloroallyl aldehyde  (cytosol)

280. Formyl-L-methionyl peptide amidohydrolase (rxn06947), EC 3.5.1.88
   H2O + Formyl-L-methionyl peptide <=> Formate + H+ + Methionyl peptide  (cytosol)

281. rubredoxin:superoxide oxidoreductase (rxn06958), EC 1.15.1.2
   2 H+ + O2- + Reduced rubredoxin <=> H2O2 + Oxidized rubredoxin  (cytosol)

282. rxn07056, EC 3.5.1.1, 3.5.1.2, 3.5.1.3, 3.5.1.4, 3.5.1.5, 3.5.1.6, 3.5.1.12, 3.5.1.19, 3.5.1.20, 3.5.1.29, 3.5.1.30, 3.5.1.35, 3.5.1.38, 3.5.1.42, 3.5.1.43, 3.5.1.44
   H2O + Amide => NH3 + Carboxylic acid  (cytosol)

283. rxn07059, EC 3.5.3.5, 3.5.3.6, 3.5.3.9, 3.5.3.12, 3.5.3.13
   NH3 + Amide => H2O + H+ + Amidines  (cytosol)

284. alpha-D-glucuronate:N-acetyl-beta-D-galactosaminyl-(1->4)-beta-D- (rxn07241), EC 2.4.1.226
   UDPglucuronate + N-Acetyl-beta-D-galactosaminyl-(1->4)-beta-D- glucuronosylproteoglycan <=> UDP + beta-D-Glucuronosyl-(1->3)-N-acetyl-beta-D-galactosaminyl-(1->4)- beta-D-glucuronosylproteoglycan  (cytosol)

285. 3-oxoacyl-[acyl-carrier-protein] reductase (n-C12:1) (rxn07987), EC 1.1.1.100
   NADPH + H+ + 3-oxo-cis-dodec-5-enoyl-[acyl-carrier protein] => NADP + (R)-3-hydroxy-cis-dodec-5-enoyl-[acyl-carrier protein]  (cytosol)

286. 3-oxoacyl-[acyl-carrier-protein] reductase (n-C14:1) (rxn07989), EC 1.1.1.100
   NADPH + H+ + 3-oxo-cis-myristol-7-eoyl-[acyl-carrier protein] => NADP + (R)-3-hydroxy-cis-myristol-7-eoyl-[acyl-carrier protein]  (cytosol)

287. 3-oxoacyl-[acyl-carrier-protein] reductase (n-C16:1) (rxn07991), EC 1.1.1.100
   NADPH + H+ + 3-oxo-cis-palm-9-eoyl-[acyl-carrier protein] => NADP + (R)-3-hydroxy-cis-palm-9-eoyl-[acyl-carrier protein]  (cytosol)

288. 3-oxoacyl-[acyl-carrier-protein] reductase (n-C18:0) (rxn07992), EC 1.1.1.100
   NADPH + H+ + 3-Oxooctadecanoyl-[acyl-carrier protein] => NADP + R-3-Hydroxyoctadecanoyl-acyl-carrierprotein-  (cytosol)

289. 3-oxoacyl-[acyl-carrier-protein] reductase (n-C18:1) (rxn07993), EC 1.1.1.100
   NADPH + H+ + 3-oxo-cis-vacc-11-enoyl-[acyl-carrier protein] => NADP + (R)-3-hydroxy-cis-vacc-11-enoyl-[acyl-carrier protein]  (cytosol)

290. 3-oxoacyl-[acyl-carrier-protein] reductase (n-C4:0) (rxn07994), EC 1.1.1.100
   NADPH + H+ + Acetoacetyl-ACP => NADP + (R)-3-Hydroxyacyl-[acyl-carrier protein]  (cytosol)

291. Biotin synthase (rxn08180), EC 2.8.1.6
   S-Adenosyl-L-methionine + S + Dethiobiotin => L-Methionine + H+ + BIOT + 5'-Deoxyadenosine  (cytosol)

292. diacylglycerol kinase (n-C12:0) (rxn08294), EC 2.7.1.107
   ATP + 1,2-Diacyl-sn-glycerol didodecanoyl => ADP + 1,2-didodecanoyl-sn-glycerol 3-phosphate  (cytosol)

293. diacylglycerol kinase (n-C14:0) (rxn08295), EC 2.7.1.107
   ATP + 1,2-Diacyl-sn-glycerol ditetradecanoyl => ADP + 1,2-ditetradecanoyl-sn-glycerol 3-phosphate  (cytosol)

294. diacylglycerol kinase (n-C14:1) (rxn08296), EC 2.7.1.107
   ATP + 1,2-Diacyl-sn-glycerol ditetradec-7-enoyl => ADP + 1,2-ditetradec-7-enoyl-sn-glycerol 3-phosphate  (cytosol)

295. 1-tetradec-7-enoyl-sn-glycerol 3-phosphate O-acyltransferase (n-C14:1) (rxn08085), EC 2.3.1.51
   Tetradecenoyl-ACP + 1-tetradec-7-enoyl-sn-glycerol 3-phosphate <=> ACP + 1,2-ditetradec-7-enoyl-sn-glycerol 3-phosphate  (cytosol)

296. 1-octadec-7-enoyl-sn-glycerol 3-phosphate O-acyltransferase (n-C18:1) (rxn08089), EC 2.3.1.51
   Octadecenoyl-ACP + 1-octadec-11-enoyl-sn-glycerol 3-phosphate <=> ACP + 1,2-dioctadec-11-enoyl-sn-glycerol 3-phosphate  (cytosol)

297. glycerol-3-phosphate acyltransferase (C14:1) (rxn08548), EC 2.3.1.15
   Glycerol-3-phosphate + Tetradecenoyl-ACP <=> ACP + 1-tetradec-7-enoyl-sn-glycerol 3-phosphate  (cytosol)